One subsystem of EMBL GEMs Parapedobacter luteus DSM 22899, a genome-scale metabolic model of Parapedobacter luteus DSM 22899: 8 reactions and 6 genes.
The model file names no subsystems; reactions are grouped by the subsystem or pathway that their identifiers have in BiGG, VMH, KEGG or MetaCyc, so a group may be only a fragment of its pathway.

1. 4 hydroxyphenylacetate 3 monooxygenase FADH2, EC 1.14.14.9
   FADH2 + O2 + 4-Hydroxyphenylacetate → FAD + H2O + 3-4-Dihydroxyphenylacetate  (cytosol)
   Genes: WP_079715636.1

2. 3 4 dihydroxyphenylacetate 2 3 dioxygenase, EC 1.13.11.15
   O2 + 3-4-Dihydroxyphenylacetate → H+ + 2-Hydroxy-5-carboxymethylmuconate-Semialdehyde  (cytosol)

3. 4 carboxy 2 hydroxymuconate 6 semialdehyde dehydrogenase, EC 1.2.1.60
   H2O + NAD+ + 2-Hydroxy-5-carboxymethylmuconate-Semialdehyde → 2 H+ + NADH + 5-Carboxymethyl-2-hydroxymuconate  (cytosol)

4. 5 carboxymethyl 2 hydroxymuconate delta isomerase, EC 5.3.3.10
   5-Carboxymethyl-2-hydroxymuconate → 5-Carboxy-2-oxohept-3-enedioate  (cytosol)
   Genes: WP_079718316.1

5. 5 carboxy 2 oxohept 3 enedioate decarboxylation
   H+ + 5-Carboxy-2-oxohept-3-enedioate → CO2 + 2-Hydroxyhepta-2-4-dienedioate  (cytosol)
   Genes: WP_079715198.1 or WP_079716657.1

6. 2hh24dd hydratase
   H2O + 2-Hydroxyhepta-2-4-dienedioate → 4-Hydroxy-2-ketopimelate  (cytosol)

7. 4h2kpi Lyase, EC 4.1.2.52
   4-Hydroxy-2-ketopimelate → Pyruvate + Succinic semialdehyde  (cytosol)
   Genes: WP_079718695.1

8. 4 hydroxyphenylacetate 3 monooxygenase nadh, EC 1.14.14.9
   H+ + NADH + O2 + 4-Hydroxyphenylacetate → H2O + NAD+ + 3-4-Dihydroxyphenylacetate  (cytosol)
   Genes: WP_079715634.1 or WP_079715636.1

Subsystem: 4 hydroxyphenylacetate catabolism